# Pnkp
Organism: Rattus norvegicus (translated from human by orthology)
Identifier: Q6AXV0

Regulation collected from pathway and interaction resources:
- Phosphorylation at Ser114 by A6J4J4 [PhosphoSite, REACH, RLIMS-P, SIGNOR, Sparser; PMID 21824916, 23042680, 23433795, 23449221, 24000320, 29807321, 32970693, 33425926]; Prkdc [PhosphoSite, REACH, SIGNOR, Sparser; PMID 21824916, 23433795, 24000320, 29807321, 32970693]